# Protein homeostasis > ubiquitin-proteasome system > N-degron pathways > Pro/N-degron pathway > GID ubiquitination complex > component GID5

Organism: Malus domestica
Source: MapMan bin assignment (PLAZA 5.0)

Genes assigned to this bin (2):
- MD03G1175100
- MD11G1193200

Identifier: 19.2.1.3.1.5
Parent bin: Protein homeostasis > ubiquitin-proteasome system > N-degron pathways > Pro/N-degron pathway > GID ubiquitination complex
